# Mycolic acid biosynthesis - Pendulispora albinea
KEGG pathway palj00074
Organism: Pendulispora albinea (Prokaryotes > Bacteria > Myxococcota > Pendulispora)
Genes are placed on KEGG's reference pathway by orthology. The organism may not use every step.
Only part of this genome's gene assignments is listed here.
Class: Metabolism > Lipid metabolism

Reactions:
  Malonyl-CoA + Acyl-carrier protein => Malonyl-[acyl-carrier protein]. Malonyl-CoA + Acyl-carrier protein <=> CoA + Malonyl-[acyl-carrier protein] (R01626, EC 2.3.1.39). Catalysed by [acyl-carrier-protein] S-malonyltransferase: fabD (LZC94_08640).
  Apo-[acyl-carrier protein] => Acyl-carrier protein. CoA + Apo-[acyl-carrier protein] <=> Adenosine 3',5'-bisphosphate + Acyl-carrier protein (R01625, EC 2.7.8.7). Catalysed by holo-[acyl-carrier protein] synthase: acpS (LZC94_13520).

Other genes on the map:
  LZC94_25910: acyl-ACP desaturase [K03921; EC 1.14.19.2, 1.14.19.11, 1.14.19.26]
